L-lysine degradation via saccharopine pathway in Hyphomicrobium denitrificans ATCC 51888

Class: Amino-acid degradation. Proteins placed by automatic annotation (unreviewed entries).

Sub-pathway: glutaryl-CoA from L-lysine
Step 6 of 6: dihydrolipoyllysine-residue succinyltransferase (EC 2.3.1.61). Genes: Hden_3226 (D8JWR2)
  N(6)-[(R)-dihydrolipoyl]-L-lysyl-[protein] + succinyl-CoA = N(6)-[(R)-S(8)-succinyldihydrolipoyl]-L-lysyl-[protein] + CoA [RHEA:15213]
